A KEGG organism pathway
Organism: Orrella dioscoreae (Prokaryotes > Bacteria > Betaproteobacteria > Orrella)
The steps and any description are KEGG's general ones. This genome's genes are matched to them by orthology.

Reaction sequence 1:
1. Pyruvate + Thiamin diphosphate => 2-(alpha-Hydroxyethyl)thiamine diphosphate. Pyruvate + Thiamin diphosphate <=> 2-(alpha-Hydroxyethyl)thiamine diphosphate + CO2 (R00014, EC 1.2.4.1). Catalysed by pyruvate dehydrogenase E1 component: ODI_R0019, ODI_R2425.
2. 2-(alpha-Hydroxyethyl)thiamine diphosphate + Enzyme N6-(lipoyl)lysine <=> [Dihydrolipoyllysine-residue acetyltransferase] S-acetyldihydrolipoyllysine + Thiamin diphosphate (R03270, EC 1.2.4.1). Catalysed by pyruvate dehydrogenase E1 component: ODI_R0019, ODI_R2425.
3. [Dihydrolipoyllysine-residue acetyltransferase] S-acetyldihydrolipoyllysine => Acetyl-CoA + Enzyme N6-(dihydrolipoyl)lysine. Acetyl-CoA + Enzyme N6-(dihydrolipoyl)lysine <=> CoA + [Dihydrolipoyllysine-residue acetyltransferase] S-acetyldihydrolipoyllysine (R02569, EC 2.3.1.12). Catalysed by pyruvate dehydrogenase E2 component (dihydrolipoyllysine-residue acetyltransferase): ODI_R2424.
  Alternative to steps 1-3: Pyruvate => Acetyl-CoA. Pyruvate + CoA + NAD+ <=> Acetyl-CoA + CO2 + NADH + H+ (R00209, EC 1.2.1.104). Catalysed by pyruvate dehydrogenase E1 component: ODI_R0019, ODI_R2425; dihydrolipoyl dehydrogenase: ODI_R2423, ODI_R2433, ODI_R2874; pyruvate dehydrogenase E2 component (dihydrolipoyllysine-residue acetyltransferase): ODI_R2424.
4. Enzyme N6-(dihydrolipoyl)lysine <=> Enzyme N6-(lipoyl)lysine. Enzyme N6-(dihydrolipoyl)lysine + NAD+ <=> Enzyme N6-(lipoyl)lysine + NADH + H+ (R07618, EC 1.8.1.4). Catalysed by dihydrolipoyl dehydrogenase: ODI_R2423, ODI_R2433, ODI_R2874.

Reaction sequence 2:
1. Octanoyl-[acp] => [Lipoyl-carrier protein E2]-N6-octanoyl-L-lysine. Octanoyl-[acp] + Lipoyl-carrier protein E2 <=> [Lipoyl-carrier protein E2]-N6-octanoyl-L-lysine + Acyl-carrier protein (R12427, EC 2.3.1.181). Catalysed by lipoyl(octanoyl) transferase: ODI_R4320.
2. [Lipoyl-carrier protein E2]-N6-octanoyl-L-lysine => Enzyme N6-(dihydrolipoyl)lysine. [Lipoyl-carrier protein E2]-N6-octanoyl-L-lysine + [Fe-S] cluster scaffold protein carrying a [4Fe-4S]2+ cluster + 2 S-Adenosyl-L-methionine + 2 Reduced [2Fe-2S] ferredoxin + 8 H+ <=> Enzyme N6-(dihydrolipoyl)lysine + [Fe-S] cluster scaffold protein + 2 Hydrogen sulfide + 4 Fe2+ + 2 L-Methionine + 2 5'-Deoxyadenosine + 2 Oxidized [2Fe-2S] ferredoxin (R12423, EC 2.8.1.8). Catalysed by lipoyl synthase: ODI_R4319.
3. From the substrate of step 1: Octanoyl-[acp] => [Glycine cleavage system H]-N6-octanoyl-L-lysine. Octanoyl-[acp] + Glycine cleavage system H <=> [Glycine cleavage system H]-N6-octanoyl-L-lysine + Acyl-carrier protein (R12428, EC 2.3.1.181). Catalysed by lipoyl(octanoyl) transferase: ODI_R4320.
4. [Glycine cleavage system H]-N6-octanoyl-L-lysine => Dihydrolipoylprotein. [Glycine cleavage system H]-N6-octanoyl-L-lysine + [Fe-S] cluster scaffold protein carrying a [4Fe-4S]2+ cluster + 2 S-Adenosyl-L-methionine + 2 Reduced [2Fe-2S] ferredoxin + 8 H+ <=> Dihydrolipoylprotein + [Fe-S] cluster scaffold protein + 2 Hydrogen sulfide + 4 Fe2+ + 2 L-Methionine + 2 5'-Deoxyadenosine + 2 Oxidized [2Fe-2S] ferredoxin (R12424, EC 2.8.1.8). Catalysed by lipoyl synthase: ODI_R4319.

Reaction sequence 3:
1. Glycine + Lipoylprotein <=> [Protein]-S8-aminomethyldihydrolipoyllysine + CO2 (R03425, EC 1.4.4.2). Catalysed by glycine cleavage system P protein (glycine dehydrogenase): ODI_R3789.
2. [Protein]-S8-aminomethyldihydrolipoyllysine + Tetrahydrofolate <=> Dihydrolipoylprotein + 5,10-Methylenetetrahydrofolate + Ammonia (R04125, EC 2.1.2.10). Catalysed by glycine cleavage system T protein (aminomethyltransferase): ODI_R3791.
3. Dihydrolipoylprotein <=> Lipoylprotein. Dihydrolipoylprotein + NAD+ <=> Lipoylprotein + NADH + H+ (R03815, EC 1.8.1.4). Catalysed by dihydrolipoyl dehydrogenase: ODI_R2423, ODI_R2433, ODI_R2874.
4. From the substrate of step 2: Glycine + Tetrahydrofolate => Ammonia + 5,10-Methylenetetrahydrofolate. Glycine + Tetrahydrofolate + NAD+ <=> 5,10-Methylenetetrahydrofolate + Ammonia + CO2 + NADH + H+ (R01221, EC 1.4.1.27). Catalysed by glycine cleavage system P protein (glycine dehydrogenase): ODI_R3789; dihydrolipoyl dehydrogenase: ODI_R2423, ODI_R2433, ODI_R2874; glycine cleavage system T protein (aminomethyltransferase): ODI_R3791; glycine cleavage system H protein: ODI_R3790.

Further reactions:
  2-Oxoglutarate + Thiamin diphosphate => 3-Carboxy-1-hydroxypropyl-ThPP. 2-Oxoglutarate + Thiamin diphosphate <=> 3-Carboxy-1-hydroxypropyl-ThPP + CO2 (R00621, EC 1.2.4.2). Catalysed by 2-oxoglutarate dehydrogenase E1 component: ODI_R2876.
  3-Carboxy-1-hydroxypropyl-ThPP + Enzyme N6-(lipoyl)lysine <=> [Dihydrolipoyllysine-residue succinyltransferase] S-succinyldihydrolipoyllysine + Thiamin diphosphate (R03316, EC 1.2.4.2). Catalysed by 2-oxoglutarate dehydrogenase E1 component: ODI_R2876.
  [Dihydrolipoyllysine-residue succinyltransferase] S-glutaryldihydrolipoyllysine => Enzyme N6-(dihydrolipoyl)lysine + Glutaryl-CoA. Glutaryl-CoA + Enzyme N6-(dihydrolipoyl)lysine <=> CoA + [Dihydrolipoyllysine-residue succinyltransferase] S-glutaryldihydrolipoyllysine (R02571, EC 2.3.1.61). Catalysed by 2-oxoglutarate dehydrogenase E2 component (dihydrolipoamide succinyltransferase): ODI_R2875.
  [Dihydrolipoyllysine-residue succinyltransferase] S-succinyldihydrolipoyllysine => Succinyl-CoA + Enzyme N6-(dihydrolipoyl)lysine. Succinyl-CoA + Enzyme N6-(dihydrolipoyl)lysine <=> CoA + [Dihydrolipoyllysine-residue succinyltransferase] S-succinyldihydrolipoyllysine (R02570, EC 2.3.1.61). Catalysed by 2-oxoglutarate dehydrogenase E2 component (dihydrolipoamide succinyltransferase): ODI_R2875.
  (R)-Lipoate => Lipoyl-AMP. ATP + (R)-Lipoate <=> Diphosphate + Lipoyl-AMP (R07770, EC 6.3.1.20). Catalysed by lipoate---protein ligase: ODI_R2234.
  Octanoic acid => [Lipoyl-carrier protein E2]-N6-octanoyl-L-lysine. ATP + Octanoic acid + Lipoyl-carrier protein E2 <=> [Lipoyl-carrier protein E2]-N6-octanoyl-L-lysine + AMP + Diphosphate (R12429, EC 6.3.1.20). Catalysed by lipoate---protein ligase: ODI_R2234.
  (R)-Lipoate => Lipoylprotein. ATP + (R)-Lipoate + Glycine cleavage system H <=> Lipoylprotein + AMP + Diphosphate (R12433, EC 6.3.1.20). Catalysed by lipoate---protein ligase: ODI_R2234.
  Dihydrolipoate => Dihydrolipoyl-AMP. ATP + Dihydrolipoate <=> Dihydrolipoyl-AMP + Diphosphate (R12434). Catalysed by lipoate---protein ligase: ODI_R2234.
  (R)-Lipoate => Enzyme N6-(lipoyl)lysine. ATP + (R)-Lipoate + Lipoyl-carrier protein E2 <=> Enzyme N6-(lipoyl)lysine + AMP + Diphosphate (R12449, EC 6.3.1.20). Catalysed by lipoate---protein ligase: ODI_R2234.

This pathway is Lipoic acid metabolism - Orrella dioscoreae.
KEGG pathway odi00785
Class: Metabolism > Metabolism of cofactors and vitamins

Modules complete in this genome:
  Glycine cleavage system (M00621)
  Pyruvate oxidation, pyruvate => acetyl-CoA (M00307)
  Lipoic acid biosynthesis, plants and bacteria, octanoyl-ACP => dihydrolipoyl-E2/H (M00881)
